A KEGG organism pathway
Organism: Penicillium oxalicum (Eukaryotes > Fungi > Ascomycetes > Eurotiomycetes)
Derived from the reference map by orthology, which does not show that the pathway is active here.
Only part of this genome's gene assignments is listed here.

## Interactions and regulation (reference wiring, genes placed by orthology)
- Key: -> activation, -| inhibition, => induced expression, =| repressed expression, --- binding, -+- dissociation, ..> indirect effect, -/- lost interaction, ... state change.
- POX_a00922 [SEC13] --- POX_b02949 [SEC24]
- POX_h09496 [UBXN1_4] --- POX_d04988 [VCP]
- POX_e07078 [NPLOC4] --- POX_d04988 [VCP]

## Genes
- POX_f07676: putative mannosyl-oligosaccharide glucosidase [K01228; EC 3.2.1.106]
- POX_a01718: hypothetical protein [K01230; EC 3.2.1.113]
- POX_c03794: Mannosyl-oligosaccharide alpha-1,2-mannosidase [K01230; EC 3.2.1.113]
- POX_e06507: hypothetical protein [K01230; EC 3.2.1.113]
- POX_b02720: Protein png1 [K01456; EC 3.5.1.52]
- POX_b02813: Eukaryotic translation initiation factor 2 subunit alpha [K03237]
- POX_c04425: Ribosome-associated molecular chaperone SSB1 [K03283]
- POX_e06400: Heat shock 70 kDa protein [K03283]
- POX_e06318: RING-box protein 1 [K03868; EC 2.3.2.32]
- POX_b02168: Ubiquitin-conjugating enzyme [K04554; EC 2.3.2.23]
- POX_a00432: Ubiquitin-conjugating enzyme [K04555; EC 2.3.2.23]
- POX_a00485: Glucosidase 2 subunit alpha [K05546; EC 3.2.1.207]
- POX_g09066: Ubiquitin-conjugating enzyme [K06689; EC 2.3.2.23]
- POX_c04355: Dolichyl-diphosphooligosaccharide--protein glycosyltransferase subunit stt3 [K07151; EC 2.4.99.18]
- POX_a01337: Calnexin [K08054]
- POX_b03457: Serine/threonine-protein kinase ppk4 [K08852; EC 2.7.11.1, 3.1.26.-]
- POX_a00996: Endoplasmic reticulum chaperone BiP [K09490; EC 5.6.1.10]
- POX_e07103: hypothetical protein [K09561; EC 2.3.2.27]
- POX_h09557: Protein disulfide-isomerase [K09580; EC 5.3.4.1]
- POX_d05336: Protein disulfide-isomerase tigA [K09584; EC 5.3.4.1]
- POX_e07019: putative disulfide-isomerase [K09584; EC 5.3.4.1]
- POX_h09618: hypothetical protein [K10088]
- POX_a01897: Ubiquitin-conjugating enzyme [K10575; EC 2.3.2.23]
- POX_f07793: hypothetical protein [K10597; EC 2.3.2.27]
- POX_h09653: hypothetical protein [K10601; EC 2.3.2.27]
- POX_f08304: hypothetical protein [K10661; EC 2.3.2.27]
- POX_e06279: UV excision repair protein rhp23 [K10839]
- POX_a00397: Protein transport protein SEC61 subunit alpha [K10956]
- POX_f07740: hypothetical protein [K12666]
- POX_a00624: hypothetical protein [K12670]
- POX_d04988: Cell division control protein 48 [K13525]
- POX_f07957: hypothetical protein [K13996; EC 5.3.4.1]
- POX_a00922: Protein transport protein sec13 [K14004]
- POX_b02949: hypothetical protein [K14007]
- POX_e07078: Nuclear protein localization protein 4 [K14015]
- POX_c04020: hypothetical protein [K14026]
- POX_a00742: Mannosyl-oligosaccharide 1,2-alpha-mannosidase [K23741; EC 3.2.1.209]
- POX_e06585: Mannosyl-oligosaccharide 1,2-alpha-mannosidase [K23741; EC 3.2.1.209]
- POX_h09496: hypothetical protein [K24348]

Name of this pathway: Protein processing in endoplasmic reticulum - Penicillium oxalicum
KEGG pathway pou04141
Class: Genetic Information Processing > Folding, sorting and degradation

The endoplasmic reticulum (ER) is a subcellular organelle where proteins are folded with the help of lumenal chaperones. Newly synthesized peptides enter the ER via the sec61 pore and are glycosylated. Correctly folded proteins are packaged into transport vesicles that shuttle them to the Golgi complex. Misfolded proteins are retained within the ER lumen in complex with molecular chaperones. Proteins that are terminally misfolded bind to BiP and are directed toward degradation through the proteasome in a process called ER-associated degradation (ERAD). Accumulation of misfolded proteins in the ER causes ER stress and activates a signaling pathway called the unfolded protein response (UPR). In certain severe situations, however, the protective mechanisms activated by the UPR are not sufficient to restore normal ER function and cells die by apoptosis.
